Organism: Semnornis frantzii. Proteins placed by automatic annotation (unreviewed entries).

Sub-pathway: pyruvate from L-alanine
Step 1 of 1: alanine transaminase (EC 2.6.1.2). Genes: Gpt2_0 (SEMFRA_R01821, A0A7L2IJF5), Gpt2_1 (SEMFRA_R09472, A0A7L2ILF5)
  L-alanine + 2-oxoglutarate = pyruvate + L-glutamate [RHEA:19453]

Pathway: L-alanine degradation via transaminase pathway (amino-acid degradation) in Semnornis frantzii.
